Riboflavin biosynthesis in Pseudoleptotrichia goodfellowii F0264

Class: Cofactor biosynthesis. Proteins placed by automatic annotation (unreviewed entries).

Sub-pathway: 2-hydroxy-3-oxobutyl phosphate from D-ribulose 5-phosphate
Step 1 of 1: 3,4-dihydroxy-2-butanone-4-phosphate synthase (EC 4.1.99.12); GTP cyclohydrolase II (EC 3.5.4.25). Genes: ribBA (HMPREF0554_1382, D0GMG6)
  D-ribulose 5-phosphate = (2S)-2-hydroxy-3-oxobutyl phosphate + formate + H(+) [RHEA:18457]
  GTP + 4 H2O = 2,5-diamino-6-hydroxy-4-(5-phosphoribosylamino)-pyrimidine + formate + 2 phosphate + 3 H(+) [RHEA:23704]

Sub-pathway: 5-amino-6-(D-ribitylamino)uracil from GTP
Step 2 of 4: diaminohydroxyphosphoribosylaminopyrimidine deaminase (EC 3.5.4.26); 5-amino-6-(5-phosphoribosylamino)uracil reductase (EC 1.1.1.193). Genes: ribD (HMPREF0554_1380, D0GMG4)
  2,5-diamino-6-hydroxy-4-(5-phosphoribosylamino)-pyrimidine + H2O + H(+) = 5-amino-6-(5-phospho-D-ribosylamino)uracil + NH4(+) [RHEA:21868]
  5-amino-6-(5-phospho-D-ribitylamino)uracil + NADP(+) = 5-amino-6-(5-phospho-D-ribosylamino)uracil + NADPH + H(+) [RHEA:17845]

Sub-pathway: riboflavin from 2-hydroxy-3-oxobutyl phosphate and 5-amino-6-(D-ribitylamino)uracil
Step 1 of 2: 6,7-dimethyl-8-ribityllumazine synthase (EC 2.5.1.78). Genes: ribH (HMPREF0554_1379, D0GMG3)
  (2S)-2-hydroxy-3-oxobutyl phosphate + 5-amino-6-(D-ribitylamino)uracil = 6,7-dimethyl-8-(1-D-ribityl)lumazine + phosphate + 2 H2O + H(+) [RHEA:26152]
